Predicted complex ANGPT2-GREM2-HECTD3-LRRC17 and others
Organism: Homo sapiens
Complex Portal accession: CPX-17218

Components:
1. ANGPT2 (Angiopoietin-2, UniProt O15123)
2. TIMP3 (Metalloproteinase inhibitor 3, UniProt P35625)
3. HECTD3 (E3 ubiquitin-protein ligase HECTD3, UniProt Q5T447)
4. LRRC17 (Leucine-rich repeat-containing protein 17, UniProt Q8N6Y2)
5. GREM2 (Gremlin-2, UniProt Q9H772)

hu.MAP: huMAP3_08575.1
Evidence: machine learning method evidence used in automatic assertion (ECO:0008004)